Organism: Virgibacillus pantothenticus. Proteins placed by automatic annotation (unreviewed entries).

Sub-pathway: D-glyceraldehyde 3-phosphate and glycerone phosphate from D-glucose
Step 2 of 4: glucose-6-phosphate isomerase (EC 5.3.1.9). Genes: pgi (AFK71_04765, A0A0L0QTW5)
  alpha-D-glucose 6-phosphate = beta-D-fructose 6-phosphate [RHEA:11816]
Step 3 of 4: 6-phosphofructokinase (EC 2.7.1.11). Genes: pfkA (AFK71_20860, A0A0L0QQD1)
  beta-D-fructose 6-phosphate + ATP = beta-D-fructose 1,6-bisphosphate + ADP + H(+) [RHEA:16109]
Step 4 of 4: fructose-bisphosphate aldolase (EC 4.1.2.13). Genes: fda (AFK71_06245, A0A0L0QRS4)
  beta-D-fructose 1,6-bisphosphate = D-glyceraldehyde 3-phosphate + dihydroxyacetone phosphate [RHEA:14729]

Sub-pathway: D-glyceraldehyde 3-phosphate from glycerone phosphate
Step 1 of 1: triose-phosphate isomerase (EC 5.3.1.1). Genes: tpiA (AFK71_15425, A0A0L0QMI2)
  D-glyceraldehyde 3-phosphate = dihydroxyacetone phosphate [RHEA:18585]

Sub-pathway: pyruvate from D-glyceraldehyde 3-phosphate
Step 2 of 5: phosphoglycerate kinase (EC 2.7.2.3). Genes: pgk (AFK71_15420, A0A0L0QML8)
  (2R)-3-phosphoglycerate + ATP = (2R)-3-phospho-glyceroyl phosphate + ADP [RHEA:14801]
Step 3 of 5: phosphoglycerate mutase (2,3-diphosphoglycerate-dependent) (EC 5.4.2.11); phosphoglycerate mutase (2,3-diphosphoglycerate-independent) (EC 5.4.2.12). Genes: gpmI (AFK71_15430, A0A0L0QNI1)
  (2R)-2-phosphoglycerate = (2R)-3-phosphoglycerate [RHEA:15901]
Step 4 of 5: phosphopyruvate hydratase (EC 4.2.1.11). Genes: eno (AFK71_15435, A0A0L0QMR5)
  (2R)-2-phosphoglycerate = phosphoenolpyruvate + H2O [RHEA:10164]
Step 5 of 5: pyruvate kinase (EC 2.7.1.40). Genes: AFK71_20855 (A0A0L0QRD7)
  pyruvate + ATP = phosphoenolpyruvate + ADP + H(+) [RHEA:18157]

Pathway: glycolysis (carbohydrate degradation) in Virgibacillus pantothenticus.
